SLC7A9: predicted functional interactions
Reactome functional interaction network. Organism: Homo sapiens.

- SLC7A9 has a predicted functional interaction (classifier score) with SLC7A7 (0.89).